Urate degradation in Glaciimonas soli

Class: Purine metabolism. Proteins placed by automatic annotation (unreviewed entries).

Other members. Genes: GEV47_10945 (A0A843YU16)
